A KEGG organism pathway
Organism: Dyella jiangningensis (Prokaryotes > Bacteria > other Gammaproteobacteria > Dyella)
Projected from a reference pathway through KEGG orthologs, so not all of it need apply to this organism.

Reactions
L-Asparagine => L-Aspartate. L-Asparagine + H2O <=> L-Aspartate + Ammonia (R00485, EC 3.5.1.1). Catalysed by L-asparaginase: CH75_14720; L-asparaginase / beta-aspartyl-peptidase: CH75_02285.
3-Cyano-L-alanine => gamma-Glutamyl-beta-cyanoalanine. 3-Cyano-L-alanine + L-Glutamate <=> gamma-Glutamyl-beta-cyanoalanine + H2O (R03970, EC 2.3.2.2). Catalysed by gamma-glutamyltranspeptidase / glutathione hydrolase: CH75_16370, CH75_15355.
3-Aminopropiononitrile => gamma-Glutamyl-beta-aminopropiononitrile. 3-Aminopropiononitrile + L-Glutamate <=> gamma-Glutamyl-beta-aminopropiononitrile + H2O (R03971, EC 2.3.2.2). Catalysed by gamma-glutamyltranspeptidase / glutathione hydrolase: CH75_16370, CH75_15355.
Dhurrin => (S)-4-Hydroxymandelonitrile. Dhurrin + H2O <=> (S)-4-Hydroxymandelonitrile + beta-D-Glucose (R10035, EC 3.2.1.21). Catalysed by beta-glucosidase: CH75_18355, CH75_07485, CH75_19395, CH75_08645; beta-glucosidase: CH75_21225.
Glycine <=> L-Serine. 5,10-Methylenetetrahydrofolate + Glycine + H2O <=> Tetrahydrofolate + L-Serine (R00945, EC 2.1.2.1). Catalysed by glycine hydroxymethyltransferase: glyA (CH75_01595).
Prunasin => Mandelonitrile. Prunasin + H2O <=> Mandelonitrile + D-Glucose (R02558, EC 3.2.1.21). Catalysed by beta-glucosidase: CH75_18355, CH75_07485, CH75_19395, CH75_08645; beta-glucosidase: CH75_21225.
Amygdalin => Prunasin. Prunasin + D-Glucose <=> Amygdalin + H2O (R02985, EC 3.2.1.21). Catalysed by beta-glucosidase: CH75_18355, CH75_07485, CH75_19395, CH75_08645; beta-glucosidase: CH75_21225.
Lotaustralin => (2R)-2-Hydroxy-2-methylbutanenitrile. Lotaustralin + H2O <=> (2R)-2-Hydroxy-2-methylbutanenitrile + beta-D-Glucose (R10039, EC 3.2.1.21). Catalysed by beta-glucosidase: CH75_18355, CH75_07485, CH75_19395, CH75_08645; beta-glucosidase: CH75_21225.
Linamarin => Acetone cyanohydrin. Linamarin + H2O <=> Acetone cyanohydrin + beta-D-Glucose (R10040, EC 3.2.1.21). Catalysed by beta-glucosidase: CH75_18355, CH75_07485, CH75_19395, CH75_08645; beta-glucosidase: CH75_21225.

Name of this pathway: Cyanoamino acid metabolism - Dyella jiangningensis
KEGG pathway dji00460
Class: Metabolism > Metabolism of other amino acids
